Pathway: Quorum sensing - Brachybacterium avium
KEGG pathway brv02024
Organism: Brachybacterium avium (Prokaryotes > Bacteria > Actinomycetota > Brachybacterium)
Derived from the reference map by orthology, which does not show that the pathway is active here.
Only part of this genome's gene assignments is listed here.
Class: Cellular Processes > Cellular community - prokaryotes

[Genes]
CFK39_15085: 3-deoxy-7-phosphoheptulonate synthase class II [K01626; EC 2.5.1.54]
CFK39_01410: glutathione ABC transporter ATP-binding protein [K02031]
CFK39_03260: dipeptide/oligopeptide/nickel ABC transporter ATP-binding protein [K02031]
CFK39_10430: peptide ABC transporter ATP-binding protein [K02031]
CFK39_12105: ABC transporter [K02031]
CFK39_10845: peptide ABC transporter ATP-binding protein [K02032]
CFK39_03250: peptide ABC transporter permease [K02033]
CFK39_10420: peptide ABC transporter permease [K02033]
CFK39_10860: peptide ABC transporter permease [K02033]
CFK39_12110: ABC transporter permease [K02033]
CFK39_01415: peptide ABC transporter permease [K02034]
CFK39_03255: peptide ABC transporter permease [K02034]
CFK39_10855: peptide ABC transporter permease [K02034]
CFK39_01425: peptide ABC transporter substrate-binding protein [K02035]
CFK39_03270: transcriptional initiation protein Tat [K02035]
CFK39_10415: peptide ABC transporter substrate-binding protein [K02035]
CFK39_10865: ABC transporter substrate-binding protein [K02035]
CFK39_12115: ABC transporter substrate-binding protein [K02035]
ribD (CFK39_08255): diaminohydroxyphosphoribosylaminopyrimidine deaminase / 5-amino-6-(5-phosphoribosylamino)uracil reductase [K11752; EC 3.5.4.26, 1.1.1.193]
CFK39_13500: ABC transporter substrate-binding protein [K15580]
CFK39_13505: ABC transporter permease [K15581]
CFK39_13510: peptide ABC transporter permease [K15582]
